MapMan bin: RNA processing > pre-mRNA splicing > U2-type-intron-specific major spliceosome > U2 small nuclear ribonucleoprotein particle (snRNP) > splicing factor 3B complex > component SF3B4
Species: Utricularia gibba
Database: MapMan bin assignment (PLAZA 5.0)
Identifier: 16.2.1.2.4.4
Parent bin: RNA processing > pre-mRNA splicing > U2-type-intron-specific major spliceosome > U2 small nuclear ribonucleoprotein particle (snRNP) > splicing factor 3B complex

Genes assigned to this bin (1):
- unitig_736.g22538
